Coenzyme F0 biosynthesis in Nocardioides kongjuensis

Class: Cofactor biosynthesis. Proteins placed by automatic annotation (unreviewed entries).

Member: 5-amino-6-(D-ribitylamino)uracil--L-tyrosine 4-hydroxyphenyl transferase (EC 2.5.1.147); 7,8-didemethyl-8-hydroxy-5-deazariboflavin synthase (EC 4.3.1.32). Genes: BJ958_005147 (A0A852RJD0)
  5-amino-6-(D-ribitylamino)uracil + L-tyrosine + S-adenosyl-L-methionine = 5-amino-5-(4-hydroxybenzyl)-6-(D-ribitylimino)-5,6-dihydrouracil + 2-iminoacetate + 5'-deoxyadenosine + L-methionine + H(+) [RHEA:55200]
  5-amino-5-(4-hydroxybenzyl)-6-(D-ribitylimino)-5,6-dihydrouracil + S-adenosyl-L-methionine = 7,8-didemethyl-8-hydroxy-5-deazariboflavin + 5'-deoxyadenosine + L-methionine + NH4(+) + H(+) [RHEA:55204]
